MapMan bin: RNA processing > pre-mRNA splicing > U2-type-intron-specific major spliceosome > U2 small nuclear ribonucleoprotein particle (snRNP) > pre-mRNA splicing factor (PHF5)
Species: Brassica napus
Database: MapMan bin assignment (PLAZA 5.0)
Identifier: 16.2.1.2.5
Parent bin: RNA processing > pre-mRNA splicing > U2-type-intron-specific major spliceosome > U2 small nuclear ribonucleoprotein particle (snRNP)

Genes assigned to this bin (6):
C04p58850 A10p05730 A04p22710 C03p19660 A03p16700 C05p05250
